Butanoate metabolism - Oceanidesulfovibrio marinus
KEGG pathway dms00650
Organism: Oceanidesulfovibrio marinus (Prokaryotes > Bacteria > Thermodesulfobacteriota > Oceanidesulfovibrio)
Derived from the reference map by orthology, which does not show that the pathway is active here.
Class: Metabolism > Carbohydrate metabolism

## GABA (gamma-Aminobutyrate) shunt (module M00027, complete in this genome)
1) L-Glutamate => 4-Aminobutanoate. L-Glutamate <=> 4-Aminobutanoate + CO2 (R00261, EC 4.1.1.15). Catalysed by glutamate decarboxylase: E8L03_10135.
2) 4-Aminobutanoate <=> Succinate semialdehyde. 4-Aminobutanoate + 2-Oxoglutarate <=> Succinate semialdehyde + L-Glutamate (R01648, EC 2.6.1.19). Catalysed by 4-aminobutyrate aminotransferase / (S)-3-amino-2-methylpropionate transaminase / 5-aminovalerate transaminase: gabT (E8L03_12695).
3) Succinate semialdehyde => Succinate. Succinate semialdehyde + NAD+ + H2O <=> Succinate + NADH + H+ (R00713, EC 1.2.1.16). Catalysed by succinate-semialdehyde dehydrogenase / glutarate-semialdehyde dehydrogenase: E8L03_07105, E8L03_12725, E8L03_14015. Alternatively: Succinate semialdehyde + NADP+ + H2O <=> Succinate + NADPH + H+ (R00714, EC 1.2.1.16, 1.2.1.79). Catalysed by succinate-semialdehyde dehydrogenase / glutarate-semialdehyde dehydrogenase: E8L03_07105, E8L03_12725, E8L03_14015.

## Further reactions
- Succinate <=> Fumarate. Quinone + Succinate <=> Hydroquinone + Fumarate (R02164, EC 1.3.5.1). Catalysed by succinate dehydrogenase flavoprotein subunit: E8L03_11955, E8L03_12265; succinate dehydrogenase iron-sulfur subunit: E8L03_11960, E8L03_12270; succinate dehydrogenase subunit C: E8L03_12260, E8L03_11950.
- Pyruvate => (S)-2-Acetolactate. (S)-2-Acetolactate + CO2 <=> 2 Pyruvate (R00226, EC 2.2.1.6). Catalysed by acetolactate synthase I/II/III large subunit: ilvB (E8L03_02640), ilvB (E8L03_09355); acetolactate synthase I/III small subunit: ilvN (E8L03_02645).
- (S)-2-Acetolactate => (R)-Acetoin. (S)-2-Acetolactate <=> (R)-Acetoin + CO2 (R02948, EC 4.1.1.5). Catalysed by acetolactate decarboxylase: budA (E8L03_05160).
- Pyruvate => Acetyl-CoA. 2 Reduced ferredoxin + Acetyl-CoA + CO2 + 2 H+ <=> 2 Oxidized ferredoxin + Pyruvate + CoA (R01196, EC 1.2.7.1, 1.2.7.11). Catalysed by 2-oxoglutarate/2-oxoacid ferredoxin oxidoreductase subunit alpha: E8L03_01995, E8L03_02040, vorB (E8L03_11450), vorB (E8L03_14255); 2-oxoglutarate/2-oxoacid ferredoxin oxidoreductase subunit beta: E8L03_02000, E8L03_02035, E8L03_11455, E8L03_14250; pyruvate-ferredoxin/flavodoxin oxidoreductase: nifJ (E8L03_01550).
- (S)-3-Hydroxybutanoyl-CoA <=> Acetoacetyl-CoA. (S)-3-Hydroxybutanoyl-CoA + NADP+ <=> Acetoacetyl-CoA + NADPH + H+ (R01976, EC 1.1.1.157). Catalysed by 3-hydroxybutyryl-CoA dehydrogenase: E8L03_06440, E8L03_13150.
- (R)-3-Hydroxybutanoyl-CoA <=> Poly-beta-hydroxybutyrate. n (R)-3-Hydroxybutanoyl-CoA <=> Poly-beta-hydroxybutyrate + n CoA (R04254, EC 2.3.1.304). Catalysed by poly[(R)-3-hydroxyalkanoate] polymerase subunit PhaE: E8L03_10480.
- Maleic acid <=> Fumarate (R01087, EC 5.2.1.1). Catalysed by maleate isomerase: E8L03_13985.

## Compounds on the reference map, across all species
Pyruvate; Acetyl-CoA; L-Glutamate; 2-Oxoglutarate; Succinate; Succinyl-CoA; Fumarate; Methanol; Butanoyl-CoA; Acetoacetate; Acetone; Succinate semialdehyde; Butanoic acid; Acetoacetyl-CoA; 4-Aminobutanoate; (S)-3-Hydroxy-3-methylglutaryl-CoA; (R)-Malate; Diacetyl; (R)-Acetoin; Crotonoyl-CoA; 4-Hydroxybutanoic acid; (R)-3-Hydroxybutanoate; (S)-3-Hydroxybutanoyl-CoA; Maleic acid; Butanal; (S)-Acetoin; Propan-2-ol; Vinylacetyl-CoA; Glutaconyl-1-CoA; Butanoylphosphate; 2-Hydroxyglutarate; (R,R)-Butane-2,3-diol; (S,S)-Butane-2,3-diol; 2-Hydroxyglutaryl-CoA; (R)-3-Hydroxybutanoyl-CoA; (R)-3-((R)-3-Hydroxybutanoyloxy)butanoate; (S)-2-Acetolactate; 1-Butanol; Poly-beta-hydroxybutyrate; 3-Butynoate; 3-Butyn-1-al; 3-Butyn-1-ol; 4-Hydroxybutyryl-CoA; Methyl acetate; meso-2,3-Butanediol; Propane; Butane

## Modules complete in this genome
- GABA (gamma-Aminobutyrate) shunt (M00027)

## Related pathways
- Glycolysis / Gluconeogenesis; Citrate cycle (TCA cycle); Alanine, aspartate and glutamate metabolism; Arginine and proline metabolism; Pyruvate metabolism; Vitamin B6 metabolism
